# Cellular respiration > pyruvate oxidation > mitochondrial pyruvate dehydrogenase complex > component E1 heterodimer > subunit beta

Organism: Capsicum annuum
Source: MapMan bin assignment (PLAZA 5.0)

Genes assigned to this bin (3):
- CAN.G758.16
- CAN.G553.16
- CAN.G65.110

Identifier: 2.2.1.1.2
Parent bin: Cellular respiration > pyruvate oxidation > mitochondrial pyruvate dehydrogenase complex > component E1 heterodimer
